Folate biosynthesis - Luteococcus struthionis OSA5
KEGG pathway lstr00790
Organism: Luteococcus struthionis OSA5
The steps and any description are KEGG's general ones. This genome's genes are matched to them by orthology.
Only part of this genome's gene assignments is listed here.
Class: Metabolism > Metabolism of cofactors and vitamins

Reactions:
* GTP => 2,5-Diamino-6-(5-phospho-D-ribosylamino)pyrimidin-4(3H)-one. GTP + 4 H2O <=> Formate + 2,5-Diamino-6-(5-phospho-D-ribosylamino)pyrimidin-4(3H)-one + 2 Orthophosphate (R00425, EC 3.5.4.25). Catalysed by 3,4-dihydroxy 2-butanone 4-phosphate synthase / GTP cyclohydrolase II: ribB (ACOAMO_14875).
